Pathway: Glycosylphosphatidylinositol (GPI)-anchor biosynthesis - Kwoniella mangroviensis
KEGG pathway kmg00563
Organism: Kwoniella mangroviensis (Eukaryotes > Fungi > Basidiomycetes > Tremellomycetes)
The steps and any description are KEGG's general ones. This genome's genes are matched to them by orthology.
Class: Metabolism > Glycan biosynthesis and metabolism

[GPI-anchor remodeling (module M00983, partly present)]
1) C22970 => C22971. C22970 + H2O <=> C22971 + Hexadecanoic acid (R13398, EC 3.-.-.-). Catalysed by GPI inositol-deacylase: I203_105394 (30161024).
2) C22971 => C22963. C22971 + H2O <=> C22963 + Ethanolamine phosphate (R13399, EC 3.1.-.-). Catalysed by ethanolamine phosphate phosphodiesterase: I203_105209 (30160841).
3) C22963 => C22964. C22963 + H2O <=> C22964 + Unsaturated fatty acid (R13394, EC 3.1.1.-). Catalysed by post-GPI attachment to proteins factor 3: I203_101832 (30162841).
4) C22964 => C22965. Reaction R13396. No gene is listed for this step.

[Further reactions]
- 1-Phosphatidyl-D-myo-inositol => (GlcNAc)1 (Ino-P)1. UDP-N-acetyl-D-glucosamine + 1-Phosphatidyl-D-myo-inositol <=> UDP + G00143 (R05916, EC 2.4.1.198). Catalysed by phosphatidylinositol N-acetylglucosaminyltransferase subunit A: I203_102346 (30166280); phosphatidylinositol N-acetylglucosaminyltransferase subunit H: I203_100368 (30165574); phosphatidylinositol N-acetylglucosaminyltransferase subunit C: I203_100906 (30162359); phosphatidylinositol N-acetylglucosaminyltransferase subunit Q: I203_101448 (30165314); phosphatidylinositol N-acetylglucosaminyltransferase subunit P: I203_107656 (30162217); dolichol phosphate-mannose biosynthesis regulatory protein: I203_107272 (30161832).
- (GlcNAc)1 (Ino-P)1 => (GlcN)1 (Ino-P)1. G00143 + H2O <=> G00144 + Acetate (R05917, EC 3.5.1.89). Catalysed by N-acetylglucosaminylphosphatidylinositol deacetylase: I203_101654 (30167034).
- (GlcN)1 (Ino(acyl)-P)1 => (GlcN)1 (Ino(acyl)-P)1 (Man)1. Dolichyl phosphate D-mannose + G00145 <=> Dolichyl phosphate + G00146 (R05919, EC 2.4.1.-). Catalysed by GPI mannosyltransferase 1 subunit M: I203_108309 (30165013).
- (GlcN)1 (Ino(acyl)-P)1 (Man)1 <=> (GlcN)1 (Ino(acyl)-P)1 (Man)2. G00146 + Dolichyl phosphate D-mannose <=> G13128 + Dolichyl phosphate (R12350, EC 2.4.1.-). Catalysed by GPI mannosyltransferase 2: I203_106475 (30167564).
- (GlcN)1 (Ino(acyl)-P)1 (Man)2 (EtN)1 (P)1 => (GlcN)1 (Ino(acyl)-P)1 (Man)3 (EtN)1 (P)1. Dolichyl phosphate D-mannose + G00148 <=> Dolichyl phosphate + G00149 (R05922, EC 2.4.1.-). Catalysed by GPI mannosyltransferase 3: I203_105861 (30161485).
- (GlcN)1 (Ino(acyl)-P)1 (Man)3 (EtN)1 (P)1 => (GlcN)1 (Ino(acyl)-P)1 (Man)3 (EtN)2 (P)2. Phosphatidylethanolamine + G00149 <=> 1,2-Diacyl-sn-glycerol + G13044 (R08107, EC 2.7.-.-). Catalysed by GPI ethanolamine phosphate transferase 2/3 subunit F: I203_100305 (30165636); GPI ethanolamine phosphate transferase 3 subunit O: I203_101176 (30162623).
- (GlcN)1 (Ino(acyl)-P)1 (Man)3 (EtN)2 (P)2 => (GlcN)1 (Ino(acyl)-P)1 (Man)3 (EtN)3 (P)3. Phosphatidylethanolamine + G13044 <=> 1,2-Diacyl-sn-glycerol + G13152 (R12702, EC 2.7.-.-). Catalysed by GPI ethanolamine phosphate transferase 2/3 subunit F: I203_100305.
- Dolichyl phosphate D-mannose + (GlcN)1 (Ino(acyl)-P)1 (Man)3 (EtN)1 (P)1 => (GlcN)1 (Ino(acyl)-P)1 (Man)4 (EtN)1 (P)1. Dolichyl phosphate D-mannose + G00149 <=> Dolichyl phosphate + G00140 (R07129, EC 2.4.1.-). Catalysed by GPI mannosyltransferase 4: I203_101538 (30165403).
- (GlcN)1 (Ino(acyl)-P)1 (Man)4 (EtN)1 (P)1 + Phosphatidylethanolamine => (GlcN)1 (Ino(acyl)-P)1 (Man)4 (EtN)2 (P)2. Phosphatidylethanolamine + G00140 <=> 1,2-Diacyl-sn-glycerol + G00141 (R05923, EC 2.7.-.-). Catalysed by GPI ethanolamine phosphate transferase 2/3 subunit F: I203_100305; GPI ethanolamine phosphate transferase 3 subunit O: I203_101176.
- (GlcN)1 (Ino(acyl)-P)1 (Man)4 (EtN)2 (P)2 + Phosphatidylethanolamine => (GlcN)1 (Ino(acyl)-P)1 (Man)4 (EtN)3 (P)3. Phosphatidylethanolamine + G00141 <=> 1,2-Diacyl-sn-glycerol + G00151 (R05924, EC 2.7.-.-). Catalysed by GPI ethanolamine phosphate transferase 2/3 subunit F: I203_100305.
- C22972 => Hexadecanoic acid + C22966. C22972 + H2O <=> C22966 + Hexadecanoic acid (R12687, EC 3.-.-.-). Catalysed by GPI inositol-deacylase: I203_105394.
- C22966 => C22967. C22966 + H2O <=> C22967 + Unsaturated fatty acid (R13395, EC 3.1.1.-). Catalysed by post-GPI attachment to proteins factor 3: I203_101832.
- Cerotoyl-CoA + C22967 => C22968. C22967 + Cerotoyl-CoA <=> C22968 + CoA (R13397). Catalysed by membrane-bound O-acyltransferase GUP1_2: I203_100183 (30167903).

[Other genes on the map]
- I203_103866 (30163853): GPI-anchor transamidase subunit GAA1 [K05289]
- I203_105229 (30160861): GPI-anchor transamidase subunit K [K05290]
- I203_100071 (30167779): GPI-anchor transamidase subunit S [K05291]
- I203_104962 (30159907): GPI-anchor transamidase subunit T [K05292]
- I203_103965 (30166083): GPI-anchor transamidase subunit U [K05293]
